A KEGG organism pathway
Organism: Flavobacterium sediminilitoris (Prokaryotes > Bacteria > Bacteroidota > Flavobacterium)
Projected from a reference pathway through KEGG orthologs, so not all of it need apply to this organism.

Genes
mfd (LXD69_05880): transcription-repair coupling factor [K03723; EC 5.6.2.4]
uvrA (LXD69_14145): excinuclease ABC subunit UvrA [K03701]
uvrA (LXD69_16315): excinuclease ABC subunit UvrA [K03701]
uvrB (LXD69_16135): excinuclease ABC subunit UvrB [K03702]
uvrC (LXD69_05955): excinuclease ABC subunit UvrC [K03703]
LXD69_14265: UvrD-helicase domain-containing protein [K03657; EC 5.6.2.4]
LXD69_15600: AAA family ATPase [K03657; EC 5.6.2.4]
polA (LXD69_07580): DNA polymerase I [K02335; EC 2.7.7.7]
ligA (LXD69_11075): NAD-dependent DNA ligase LigA [K01972; EC 6.5.1.2]

The pathway described above: Nucleotide excision repair - Flavobacterium sediminilitoris
KEGG pathway fsd03420
Class: Genetic Information Processing > Replication and repair
